Pathway: Tyrosine metabolism - Corynebacterium genitalium
KEGG pathway cgp00350
Organism: Corynebacterium genitalium (Prokaryotes > Bacteria > Actinomycetota > Corynebacterium)
Projected from a reference pathway through KEGG orthologs, so not all of it need apply to this organism.
Class: Metabolism > Amino acid metabolism

[Reactions]
* L-Tyrosine <=> 3-(4-Hydroxyphenyl)pyruvate. L-Tyrosine + 2-Oxoglutarate <=> 3-(4-Hydroxyphenyl)pyruvate + L-Glutamate (R00734, EC 2.6.1.9). Catalysed by histidinol-phosphate aminotransferase: KBP53_00570, KBP53_07600.
* Succinate semialdehyde => Succinate. Succinate semialdehyde + NAD+ + H2O <=> Succinate + NADH + H+ (R00713, EC 1.2.1.16). Catalysed by succinate-semialdehyde dehydrogenase / glutarate-semialdehyde dehydrogenase: KBP53_00185, KBP53_00225, KBP53_00355, KBP53_02405, KBP53_02440, KBP53_03930.
* Succinate semialdehyde => Succinate. Succinate semialdehyde + NADP+ + H2O <=> Succinate + NADPH + H+ (R00714, EC 1.2.1.16, 1.2.1.79). Catalysed by succinate-semialdehyde dehydrogenase / glutarate-semialdehyde dehydrogenase: KBP53_00185, KBP53_00225, KBP53_00355, KBP53_02405, KBP53_02440, KBP53_03930.
